Phospholipid biosynthesis in Tateyamaria omphalii DOK1-4

Genome GCF_001969365.1 (Alphaproteobacteria); 7 of 8 orthologous groups present.

- PlsB, Glycerol-3-phosphate O-acyltransferase (COG2937; EC 2.3.1.15): BWR18_RS01120 (WP_076626325.1, 462 aa)
- PlsC, 1-acyl-sn-glycerol-3-phosphate acyltransferase (COG0204; EC 2.3.1.51): BWR18_RS00910 (WP_076626275.1, 243 aa), BWR18_RS06785 (WP_076627274.1, 229 aa), BWR18_RS07220 (WP_076627350.1, 283 aa)
- CdsA, CDP-diglyceride synthetase (COG0575; EC 2.7.7.41): BWR18_RS06180 (WP_076627169.1, 261 aa)
- Cls, Phosphatidylserine/phosphatidylglycerophosphate/cardiolipin synthase (COG1502; EC 2.7.8.8): BWR18_RS01645 (WP_254684914.1, 540 aa)
- PgsA, Phosphatidylglycerophosphate synthase (COG0558; EC 2.7.8.5): BWR18_RS12050 (WP_076628535.1, 219 aa), BWR18_RS19895 (WP_157598953.1, 240 aa)
- PgpA, Phosphatidylglycerophosphatase A (COG1267; EC 3.1.3.27): BWR18_RS07840 (WP_076630189.1, 163 aa)
- PgpB, Membrane-associated phospholipid phosphatase (COG0671; EC 3.1.3.27): BWR18_RS04120 (WP_076626833.1, 387 aa)
Not found in this genome: Psd (COG0688)
